Organism: Solanum tuberosum
Source: PotatoCyc_SGN Gramene table (computationally predicted pathway/genome database)
The source copy stores no step order; order and directions below are inferred from shared metabolites.

Steps:
1. α-D-glucose 6-phosphate <=> β-D-fructofuranose 6-phosphate (EC 5.3.1.9)
   enzyme: GLUCOSE-6-PHOSPHATE ISOMERASE, encoded by SGNU270415, SGNU270973
2. β-D-fructofuranose 6-phosphate + diphosphate <=> H+ + phosphate + β-D-fructofuranose 1,6-bisphosphate (EC 2.7.1.90)
   enzyme: PYROPHOSPHATE-FRUCTOSE-6-PHOSPHATE 1-PHOSPHOTRANSFERASE, encoded by SGNU269072
   enzyme: PYROPHOSPHATE--FRUCTOSE-6-PHOSPHATE 1-PHOSPHOTRANSFERASE, encoded by SGNU298876, SGNU272411
3. β-D-fructofuranose 1,6-bisphosphate <=> glycerone phosphate + D-glyceraldehyde 3-phosphate (EC 4.1.2.13)
   enzyme: FRUCTOSE BISPHOSPHATE ALDOLASE, encoded by SGNU286915, SGNU269227, SGNU286917, SGNU269226
   enzyme: FRUCTOSE-BISPHOSPHATE ALDOLASE, encoded by SGNU268532, SGNU268113, SGNU268787, SGNU271292, SGNU288110, SGNU286664, SGNU268788, SGNU268786
   enzyme: ALDOLASE, encoded by SGNU275307
4. glycerone phosphate <=> D-glyceraldehyde 3-phosphate (EC 5.3.1.1)
   enzyme: TRIOSEPHOSPHATE ISOMERASE, encoded by SGNU268999, SGNU268998, SGNU268997
5. D-glyceraldehyde 3-phosphate + phosphate + NAD+ <=> H+ + 3-phospho-D-glyceroyl phosphate + NADH (EC 1.2.1.12)
   enzyme: glyceraldehyde-3-phosphate dehydrogenase, encoded by SGNU269582, SGNU269580, SGNU287467, SGNU289723, SGNU269581
   enzyme: GLYCERALDEHYDE-3-PHOSPHATE DEHYDROGENASE, encoded by SGNU268316, SGNU286807, SGNU295796, SGNU274090, SGNU268317
   enzyme: NAD-DEPENDENT GLYCERALDEHYDE-3-PHOSPHATE DEHYDROGENASE, encoded by SGNU275836
   follows step 3
6. 3-phospho-D-glyceroyl phosphate + ADP <=> 3-phospho-D-glycerate + ATP (EC 2.7.2.3)
   enzyme: PHOSPHOGLYCERATE KINASE, encoded by SGNU269260, SGNU268934, SGNU287288
7. 2-phospho-D-glycerate <=> phosphoenolpyruvate + H2O (EC 4.2.1.11)
   enzyme: ENOLASE, encoded by SGNU275052, SGNU273405
8. H+ + phosphoenolpyruvate + ADP => pyruvate + ATP (EC 2.7.1.40)
   enzyme: PYRUVATE KINASE, encoded by SGNU269594, SGNU269889, SGNU273210, SGNU298988, SGNU271035, SGNU287474, SGNU287218, SGNU276690, SGNU273290, SGNU280469, SGNU271036, SGNU287473, SGNU290981, SGNU273289, SGNU269362, SGNU269128, SGNU275538

Genes (54): SGNU270415, SGNU270973, SGNU269072, SGNU298876, SGNU272411, SGNU286915, SGNU268532, SGNU269227, SGNU286917, SGNU268113, SGNU268787, SGNU269226, SGNU271292, SGNU288110, SGNU275307, SGNU286664, SGNU268788, SGNU268786, SGNU268999, SGNU268998, SGNU268997, SGNU269582, SGNU268316, SGNU286807, SGNU269580, SGNU287467, SGNU295796, SGNU275836, SGNU289723, SGNU274090, SGNU269581, SGNU268317, SGNU269260, SGNU268934, SGNU287288, SGNU275052, SGNU273405, SGNU269594, SGNU269889, SGNU273210, SGNU298988, SGNU271035, SGNU287474, SGNU287218, SGNU276690, SGNU273290, SGNU280469, SGNU271036, SGNU287473, SGNU290981, SGNU273289, SGNU269362, SGNU269128, SGNU275538

This is the pathway glycolysis IV (plant cytosol)

Identifier: PWY-1042
Synonyms: glycolysis 4
Pathway class: Glycolysis
Linked pathways: β-D-fructofuranose 6-phosphate -> sucrose degradation III
Evidence in the reference record: computational

Summary (from the reference record of this pathway):
General Background Glycolysis, which was first studied as a pathway for the utilization of glucose, is one of the components of central metabolism, the other two being the pentose phosphate pathway and the TCA cycle II (plants and fungi). As such, its functioning is essential under all conditions of growth because it produces six (β-D-glucose 6-phosphate, β-D-fructofuranose 6-phosphate, glycerone phosphate, 3-phospho-D-glycerate, phosphoenolpyruvate, and pyruvate) of the 13 precursor metabolites that are the starting materials for the biosynthesis of building blocks for macromolecules and other needed small molecules. Glycolysis can be found, if at least in part, in all organisms. Glycolysis has evolved as a catabolic anaerobic pathway that fulfills two essential functions: i) it oxidizes hexoses to generate ATP, reductants and pyruvate, and ii) it is an amphibolic pathway (pathway that involves both catabolism and anabolism) because it can reversibly produce hexoses from various low-molecular weight molecules. Because various degradation pathways feed into glycolysis at many different points, glycolysis or portions of it run in the forward or reverse direction, depending on the carbon source being utilized, in order to satisfy the cell's need for precursor metabolites. This switching of direction is possible because all but two of the enzymatic reactions comprising glycolysis are reversible, and the conversions catalyzed by the two exceptions are rendered functionally reversible by other enzymes (fructose-1,6-bisphosphatase I and phosphoenolpyruvate synthetase) that catalyze different irreversible reactions flowing in the opposite direction. About This Pathway In plants, glycolysis is the predominant pathway fueling respiration (see TCA cycle) because, unlike animal mitochondria, plant mitochondria rarely respire fatty acids. In plants, this pathway occurs in two different subcellular locations: the cytosol and plastids, which are the sites of sucrose degradation III and starch degradation, respectively. Whereas the plastidic glycolysis pathway (see glycolysis I) is identical to the conventional microbial glycolysis, the cytosolic pathway (i.e. this pathway) is slightly modified. These pathways can interact with one another though the action of highly selective transporters present in the inner plastid envelope. In chloroplasts in the dark, as well as in plastids of non-photosynthetic tissues, the primary function of glycolysis I is the degradation of starch to generate carbon skeletons, reductants and ATP for anabolic pathways such as that of fatty acid biosynthesis initiation (type II) via pyruvate dehydrogenase complex. In the cytosol, the same products are generated from the degradation of sucrose. In the cytosol, there are two alternative reactions to the plastidic pathway: EC 2.7.1.90 and EC 1.2.1.9. The former represents an alternative to EC 2.7.1.11; this reaction utilizes diphosphate rather than ATP to convert β-D-fructofuranose 6-phosphate to β-D-fructofuranose 1,6-bisphosphate. The plant cytosol lacks soluble inorganic alkaline pyrophosphatases (PPiases) and, consequently, contains higher concentrations of diphosphate (up to 0.3 mM ). It has been proposed that the utilization of pyrophosphate rather than that of ATP in glycolysis is favored under nutritional Pi deprivation or oxygen deficiency [PMID 15012287]. The latter reaction, EC 1.2.1.9, provides a bypass between D-glyceraldehyde 3-phosphate and 3-phospho-D-glycerate, which allows for their conversion without phosphorylation by a non-phosphorylating glyceraldehyde 3-P dehydrogenase [PMID 15012287, 16927206]. This reaction produces NADPH but not ATP.
